MapMan bin: Cell wall organisation > hemicellulose > heteromannan
Species: Solanum tuberosum
Database: MapMan bin assignment (Mercator4 v7, UniTato)
Identifier: 21.2.3
Parent bin: Cell wall organisation > hemicellulose
Child terms with annotated genes: Cell wall organisation > hemicellulose > heteromannan > biosynthesis (20); Cell wall organisation > hemicellulose > heteromannan > modification and degradation (20)

Cell wall organisation > hemicellulose > heteromannan > biosynthesis (20):
Soltu.DM.01G022400, Soltu.DM.02G027530, Soltu.DM.02G027540, Soltu.DM.03G005320, Soltu.DM.03G020780, Soltu.DM.03G037690, Soltu.DM.05G023640, Soltu.DM.05G026050, Soltu.DM.06G021870, Soltu.DM.06G030000, Soltu.DM.07G003730, Soltu.DM.08G003680, Soltu.DM.08G022110, Soltu.DM.09G004290, Soltu.DM.09G005380, Soltu.DM.09G023860, Soltu.DM.10G018180, Soltu.DM.10G024740, Soltu.DM.11G005230, Soltu.DM.11G021210

Cell wall organisation > hemicellulose > heteromannan > modification and degradation (20):
- Soltu.DM.06G021240
- Soltu.DM.01G034730
- Soltu.DM.12G029410
- Soltu.DM.02G024830
- Soltu.DM.12G029440
- Soltu.DM.12G029570
- Soltu.DM.12G029380
- Soltu.DM.11G000740
- Soltu.DM.10G018520
- Soltu.DM.06G021250
- Soltu.DM.01G005500
- Soltu.DM.01G005510
- PGSC0003DMG400015313
- Soltu.DM.04G035710
- Soltu.DM.10G004160
- Soltu.DM.08G028800
- Soltu.DM.12G029540
- Soltu.DM.12G029620
- Soltu.DM.06G021220
- Soltu.DM.07G019930
